Organism: Zea mays CML52
Source: MaizeGDB_E2P2_CML52 E2P2 pathway table (computationally predicted pathway/genome database)

Reaction steps:
1. D-myo-inositol (1,3,4)-trisphosphate + ATP => H+ + D-myo-inositol (1,3,4,6)-tetrakisphosphate + ADP (EC 2.7.1.159)
   no enzyme is linked to this step in the database
2. D-myo-inositol (1,3,4,6)-tetrakisphosphate + ATP => H+ + 1D-myo-inositol (1,2,3,4,6)-pentakisphosphate + ADP (EC 2.7.1)
   no enzyme is linked to this step in the database
3. 1D-myo-inositol (1,2,3,4,6)-pentakisphosphate + ATP => H+ + phytate + ADP (EC 2.7.1.140)
   no enzyme is linked to this step in the database
4. D-myo-inositol (1,3,4)-trisphosphate + ATP => H+ + D-myo-inositol (1,3,4,5)-tetrakisphosphate + ADP (EC 2.7.1.159)
   enzyme: inositol-1,3,4-trisphosphate 5/6-kinase, encoded by Zm00019ab024340, Zm00019ab025260, Zm00019ab054390, Zm00019ab066320, Zm00019ab151350, Zm00019ab170270, Zm00019ab205880, Zm00019ab230940, Zm00019ab306830, Zm00019ab385670
5. D-myo-inositol (1,3,4,5)-tetrakisphosphate + ATP => H+ + D-myo-inositol 1,3,4,5,6-pentakisphosphate + ADP (EC 2.7.1.151)
   enzyme: inositol-polyphosphate multikinase, encoded by Zm00019ab074010, Zm00019ab162630, Zm00019ab232300, Zm00019ab300240
6. D-myo-inositol (1,3,4,6)-tetrakisphosphate + ATP => H+ + D-myo-inositol 1,3,4,5,6-pentakisphosphate + ADP (EC 2.7.1.140)
   enzyme: inositol-tetrakisphosphate 5-kinase, encoded by Zm00019ab074010, Zm00019ab162630, Zm00019ab232300, Zm00019ab300240
   follows step 1
7. ATP + D-myo-inositol 1,3,4,5,6-pentakisphosphate => ADP + phytate + H+ (EC 2.7.1.158)
   enzyme: inositol-pentakisphosphate 2-kinase, encoded by Zm00019ab065630, Zm00019ab418950
   follows step 5

Genes (16): Zm00019ab024340, Zm00019ab025260, Zm00019ab054390, Zm00019ab066320, Zm00019ab151350, Zm00019ab170270, Zm00019ab205880, Zm00019ab230940, Zm00019ab306830, Zm00019ab385670, Zm00019ab074010, Zm00019ab162630, Zm00019ab232300, Zm00019ab300240, Zm00019ab065630, Zm00019ab418950

The pathway described above is: lipid-dependent phytate biosynthesis II (via Ins(1,3,4)P3)

Identifier: PWY-4562
Synonyms: lipid-dependent phytic acid biosynthesis II (via Ins(1,3,4)P3); lipid-dependent InsP6 biosynthesis II (via Ins(1,3,4)P3)
Pathway class: Cyclitol Degradation; Cyclitols Biosynthesis
Linked pathways: D-myo-inositol 1,3,4,5,6-pentakisphosphate -> lipid-dependent phytate biosynthesis I (via Ins(1,4,5)P3)

Summary (from the reference record of this pathway):
General Information: Phytate (phytic acid) is the most abundant myo-inositol phosphate (hexakisphosphate) in plant cells. Phytate serves as a storage form of myo-inositol, phosphate and mineral nutrients for utilization during seed germination and seedling growth. It is deposited within single-membrane storage organelles referred to as protein bodies and is usually present as mixed complexes with minerals (K+, Mg2+, Ca2+, Fe2+, Zn2+) known as phytin [PMID 11590064, 8744268]. Up to 80% of the total seed phosphorus is stored in phytin [PMID 15700415]. Although phytate is found in large quantities in seeds, it is also present in other plant tissues and organs such as pollen, roots, tuber and turions (for review see [PMID 14568069]). The potential of phytate to form very stable complexes with mineral and proteins confers upon this molecule its notorious antinutritional properties. Humans and monogastric animals lack the hydrolytic phytases in their digestive tract. Therefore, the high concentrations of phytate in food grains and its ability to chelate mineral cations compromise mineral absorption. Undigested phytate in animal waste also contributes to eutrophication and environmental phosphorus pollution [PMID 11590064, 11906835]. Currently, little is known of the biosynthesis of phytate. There appears to be several routes of synthesis: a lipid-dependent route which uses Ins(1,4,5)P3 produced from phosphatidylinositol 4,5-biphosphate hydrolysis by phospholipase C (see phospholipases), and a lipid-independent route relying on the phosphorylation of myo-inositol or Ins(3)P. This Pathway in Plants: In this pathway, phytate is also obtained from the successive phosphorylation of Ins(1,4,5)P3 released from PtdIns(4,5)P2 (phosphatidylinositol 4,5-biphosphate) by the action of a specific phospholipase C, as is the case in lipid-dependent phytate biosynthesis I (via Ins(1,4,5)P3). The utilization of lipid-derived Ins(1,4,5)P3, however, is indirect in that it first requires the conversion of Ins(1,4,5)P3 to Ins(1,3,4)P3. This presumably occurs through the action of a 3-kinase which produces Ins(1,3,4,5)P4, which is then hydrolyzed by a 5-phosphatase to produce Ins(1,3,4)P3 [PMID 14568069]. Ins(1,3,4)P3 is then converted by a type of Ins trisphosphate kinases which do not recognize Ins(1,4,5)P3 as substrate: an Ins(1,3,4)P3 5-/6-kinase. The following phosphorylation steps are catalyzed by the same enzymes used in lipid-dependent phytate biosynthesis I (via Ins(1,4,5)P3): an Ins(1,4,5)P3 3-/5-/6-kinase, which in Arabidopsis thaliana is encoded by two genes, AtIPK2α andAtIPK2β; and an inositol polyphosphate 2-kinase, encoded by the Arabidopsis AtIPK1 gene. All of these proteins can catalyze the conversion of several inositol phosphates.
